Protein homeostasis > ubiquitin-proteasome system > membrane-associated protein degradation > ER-associated protein degradation (ERAD) > HRD1 E3 ubiquitin ligase complex > substrate recruitment component OS9
Helianthus annuus, MapMan bin assignment (PLAZA 5.0)

Identifier: 19.2.4.2.1.4
Parent bin: Protein homeostasis > ubiquitin-proteasome system > membrane-associated protein degradation > ER-associated protein degradation (ERAD) > HRD1 E3 ubiquitin ligase complex

Genes assigned to this bin (3):
- HanXRQChr09g0241861
- HanXRQChr03g0063361
- HanXRQChr03g0068961
